One subsystem of Path2Models BMID000000140310, a genome-scale metabolic model of Herpetosiphon aurantiacus (strain ATCC 23779 / DSM 785): 13 reactions and 11 genes.
The model assigns no subsystems; reactions are grouped by the KEGG pathway of their KEGG reaction, so a group may be only a fragment of its pathway. Arrows are two-way because the pipeline did not curate directions.

1. Pyridoxine 5-phosphate:oxygen oxidoreductase, EC 1.4.3.5
   dioxygen + pyridoxine 5'-phosphate(2-) <=> pyridoxal 5'-phosphate + hydrogen peroxide  (intracellular)

2. Pyridoxal 5-phosphate synthase, EC 4.3.3.6
   H(+) + pyridoxal 5'-phosphate + 3 H2O + L-glutamate + phosphate <=> D-ribulose 5-phosphate(2-) + L-glutamine zwitterion + D-glyceraldehyde 3-phosphate  (intracellular)
   Genes: Haur_3807 or Haur_3808

3. ATP:pyridoxal 5'-phosphotransferase, EC 2.7.1.35
   H(+) + pyridoxal 5'-phosphate + ADP <=> ATP + pyridoxal  (intracellular)

4. Pyridoxamine-5'-phosphate:oxygen oxidoreductase (deaminating), EC 1.4.3.5
   H2O + pyridoxamine 5'-phosphate(1-) + dioxygen <=> NH4(+) + pyridoxal 5'-phosphate + hydrogen peroxide  (intracellular)
   Genes: MetaCyc_GHYA_582_MONOMER or MetaCyc_GHYA_1534_MONOMER or MetaCyc_GHYA_1712_MONOMER

5. ATP:pyridoxal 5'-phosphotransferase, EC 2.7.1.35
   H(+) + pyridoxamine 5'-phosphate(1-) + ADP <=> ATP + pyridoxaminium(1+)  (intracellular)

6. ATP:pyridoxine 5'-phosphotransferase, EC 2.7.1.-, 2.7.1.35
   H(+) + pyridoxine 5'-phosphate(2-) + ADP <=> ATP + pyridoxine  (intracellular)

7. R07406, EC 1.1.1.262
   2 H(+) + (2S)-2-amino-3-oxo-4-(phosphonatooxy)butanoate <=> 3-ammonio-2-oxopropyl phosphate(1-) + CO(2)  (intracellular)

8. pyridoxine 5'-phosphate synthase, EC 2.6.99.2
   H(+) + 2 H2O + pyridoxine 5'-phosphate(2-) + phosphate <=> 3-ammonio-2-oxopropyl phosphate(1-) + 1-deoxy-D-xylulose 5-phosphate(2-)  (intracellular)

9. O-Phospho-4-hydroxy-L-threonine phospho-lyase (adding water), EC 4.2.3.1
   H2O + 4-(phosphonooxy)-L-threonine <=> 4-hydroxy-L-threonine + phosphate  (intracellular)
   Genes: Haur_1568 or Haur_4507

10. O-Phospho-4-hydroxy-L-threonine:2-oxoglutarate aminotransferase, EC 2.6.1.52
   2-oxoglutarate + 4-(phosphonooxy)-L-threonine <=> (R)-3-hydroxy-2-oxo-4-(phosphonatoooxy)butanoate + L-glutamate  (intracellular)
   Genes: Haur_1719 or MetaCyc_GHYA_1746_MONOMER

11. 4-phospho-D-erythronate:NAD+ 2-oxidoreductase, EC 1.1.1.290
   H(+) + NADH(2-) + (R)-3-hydroxy-2-oxo-4-(phosphonatoooxy)butanoate <=> 4-O-phosphonato-D-erythronate(3-) + NAD(+)  (intracellular)
   Genes: MetaCyc_GHYA_1104_MONOMER

12. D-erythrose 4-phosphate:NAD+ oxidoreductase, EC 1.2.1.72
   H2O + D-erythrose 4-phosphate(2-) + NAD(+) <=> 2 H(+) + NADH(2-) + 4-O-phosphonato-D-erythronate(3-)  (intracellular)
   Genes: MetaCyc_GHYA_4757_MONOMER

13. NAD-dependent threonine 4-phosphate dehydrogenase, EC 1.1.1.262
   2 H(+) + NADH(2-) + (2S)-2-amino-3-oxo-4-(phosphonatooxy)butanoate <=> 4-(phosphonooxy)-L-threonine + NAD(+)  (intracellular)

Genes: Haur_3807, Haur_3808, Haur_1568, Haur_4507, Haur_1719, MetaCyc_GHYA_1746_MONOMER, MetaCyc_GHYA_1104_MONOMER, MetaCyc_GHYA_4757_MONOMER, MetaCyc_GHYA_582_MONOMER, MetaCyc_GHYA_1534_MONOMER, MetaCyc_GHYA_1712_MONOMER

Subsystem: Vitamin B6 metabolism